Heparan sulfate biosynthesis in Pan troglodytes

Class: Glycan metabolism. Proteins placed by automatic annotation (unreviewed entries).

Member: [heparan sulfate]-glucosamine N-sulfotransferase (EC 2.8.2.8). Genes: NDST1 (H2R584)
  alpha-D-glucosaminyl-[heparan sulfate](n) + 3'-phosphoadenylyl sulfate = N-sulfo-alpha-D-glucosaminyl-[heparan sulfate](n) + adenosine 3',5'-bisphosphate + 2 H(+) [RHEA:21980]
Member: protein xylosyltransferase (EC 2.4.2.26). Genes: XYLT1 (H2QAN0), XYLT2 (K7BD18)
  L-seryl-[protein] + UDP-alpha-D-xylose = 3-O-(beta-D-xylosyl)-L-seryl-[protein] + UDP + H(+) [RHEA:50192]
Other members. Genes: NDST2 (H2Q243), NDST4 (H2QQ27), NDST3 (H2QQ28), NDST1 (K7BUA9), XYLT2 (A0ACM8R8W0)
